Organism: Ostreococcus lucimarinus
Source: MapMan bin assignment (Mercator4 X4, Ensembl Plants 39)

Sub2 (1):
OSTLU_89708

Prp28 (1):
OSTLU_94867

Brr2 (1):
OSTLU_44002

Prp2 (1):
- OSTLU_18937 (hypothetical protein)

Prp16 (1):
- OSTLU_42421 (hypothetical protein)

Prp22 (1):
OSTLU_43956

Prp43 (1):
OSTLU_12120

MapMan bin: RNA processing > RNA splicing > spliceosome assembly/disassembly > RNA helicase activities
Identifier: 16.4.7.1
Parent bin: RNA processing > RNA splicing > spliceosome assembly/disassembly
Child terms with annotated genes: RNA processing > RNA splicing > spliceosome assembly/disassembly > RNA helicase activities > Sub2 RNA helicase (1); RNA processing > RNA splicing > spliceosome assembly/disassembly > RNA helicase activities > Prp28 RNA helicase (1); RNA processing > RNA splicing > spliceosome assembly/disassembly > RNA helicase activities > Brr2 RNA helicase (1); RNA processing > RNA splicing > spliceosome assembly/disassembly > RNA helicase activities > Prp2 RNA helicase (1); RNA processing > RNA splicing > spliceosome assembly/disassembly > RNA helicase activities > Prp16 RNA helicase (1); RNA processing > RNA splicing > spliceosome assembly/disassembly > RNA helicase activities > Prp22 RNA helicase (1); RNA processing > RNA splicing > spliceosome assembly/disassembly > RNA helicase activities > Prp43 RNA helicase (1)
